MapMan bin: Nucleotide metabolism > purines > ribonucleotide (RN) anabolism > adenylosuccinate synthase
Species: Brassica rapa
Database: MapMan bin assignment (PLAZA 5.0)
Identifier: 6.1.1.10
Parent bin: Nucleotide metabolism > purines > ribonucleotide (RN) anabolism

Genes assigned to this bin (3):
- BraA04t16025Z
- BraA07t30011Z
- BraA09t40499Z
